CDP-diacylglycerol biosynthesis in Coprobacter fastidiosus NSB1 = JCM 33896

Class: Phospholipid metabolism. Proteins placed by automatic annotation (unreviewed entries).

Sub-pathway: CDP-diacylglycerol from sn-glycerol 3-phosphate
Step 3 of 3: phosphatidate cytidylyltransferase (EC 2.7.7.41). Genes: BC742_1611 (A0A495VUL3)
  a 1,2-diacyl-sn-glycero-3-phosphate + CTP + H(+) = a CDP-1,2-diacyl-sn-glycerol + diphosphate [RHEA:16229]
